MapMan bin: Protein translocation > peroxisome > importomer translocation system > receptor polyubiquitination system > component Pex2
Species: Glycine max
Database: MapMan bin assignment (MapMan store resource 533)
Identifier: 23.4.1.4.1
Parent bin: Protein translocation > peroxisome > importomer translocation system > receptor polyubiquitination system

Genes assigned to this bin (3):
- glyma.01g093700
- LOC100800681 (peroxisome biogenesis protein 2)
- LOC100805856 (peroxisome biogenesis protein 2)
